MapMan bin: Nutrient uptake > metal homeostasis
Species: Cenchrus purpureus
Database: MapMan bin assignment (PLAZA 5.0)
Identifier: 25.4
Parent bin: Nutrient uptake
Child terms with annotated genes: Nutrient uptake > metal homeostasis > reduction-based strategy uptake (2); Nutrient uptake > metal homeostasis > iron (166); Nutrient uptake > metal homeostasis > copper (21)

Nutrient uptake > metal homeostasis > reduction-based strategy uptake (2):
GWHGAORA022838, GWHGAORA061788

Nutrient uptake > metal homeostasis > iron (166):
GWHGAORA022031, GWHGAORA019140, GWHGAORA038749, GWHGAORA016301, GWHGAORA030114, GWHGAORA042899, GWHGAORA060025, GWHGAORA024583, GWHGAORA022009, GWHGAORA055073, GWHGAORA010555, GWHGAORA051116, GWHGAORA041862, GWHGAORA026940, GWHGAORA014919, GWHGAORA024668, GWHGAORA002488, GWHGAORA001194, GWHGAORA023241, GWHGAORA010837, GWHGAORA060026, GWHGAORA060027, GWHGAORA019479, GWHGAORA051466, GWHGAORA049040,
GWHGAORA010182, GWHGAORA055720, GWHGAORA046260, GWHGAORA056149, GWHGAORA019141, GWHGAORA055220, GWHGAORA058027, GWHGAORA061462, GWHGAORA055168, GWHGAORA001138, GWHGAORA065053, GWHGAORA064660, GWHGAORA014963, GWHGAORA056170, GWHGAORA032026, GWHGAORA026826, GWHGAORA043423, GWHGAORA063022, GWHGAORA012730, GWHGAORA052821, GWHGAORA061747, GWHGAORA051464, GWHGAORA060160, GWHGAORA024756, GWHGAORA030169,
GWHGAORA006222, GWHGAORA014076, GWHGAORA062333, GWHGAORA020943, GWHGAORA005038, GWHGAORA058030, GWHGAORA031100, GWHGAORA065209, GWHGAORA022194, GWHGAORA064518, GWHGAORA014034, GWHGAORA008204, GWHGAORA056218, GWHGAORA058012, GWHGAORA039911, GWHGAORA043148, GWHGAORA022008, GWHGAORA035765, GWHGAORA006241, GWHGAORA062377, GWHGAORA062374, GWHGAORA062375, GWHGAORA050467, GWHGAORA063596, GWHGAORA056771,
GWHGAORA006746, GWHGAORA050473, GWHGAORA018485, GWHGAORA022874, GWHGAORA023561, GWHGAORA051467, GWHGAORA014077, GWHGAORA056165, GWHGAORA034481, GWHGAORA022192, GWHGAORA019142, GWHGAORA044402, GWHGAORA061876, GWHGAORA026868, GWHGAORA022689, GWHGAORA022881, GWHGAORA004976, GWHGAORA051465, GWHGAORA022032, GWHGAORA003789, GWHGAORA027299, GWHGAORA035218, GWHGAORA056622, GWHGAORA035216, GWHGAORA011280,
GWHGAORA052943, GWHGAORA060161, GWHGAORA022193, GWHGAORA059705, GWHGAORA004392, GWHGAORA033112, GWHGAORA011276, GWHGAORA013230, GWHGAORA051470, GWHGAORA005787, GWHGAORA061464, GWHGAORA065242, GWHGAORA039910, GWHGAORA061463, GWHGAORA003180, GWHGAORA014914, GWHGAORA058622, GWHGAORA045332, GWHGAORA015637, GWHGAORA051469, GWHGAORA050026, GWHGAORA013253, GWHGAORA061921, GWHGAORA039455, GWHGAORA042890,
GWHGAORA056172, GWHGAORA005037, GWHGAORA040558, GWHGAORA064661, GWHGAORA052822, GWHGAORA023239, GWHGAORA029364, GWHGAORA062376, GWHGAORA036112, GWHGAORA035213, GWHGAORA046788, GWHGAORA064450, GWHGAORA027716, GWHGAORA055259, GWHGAORA011631, GWHGAORA023296, GWHGAORA059959, GWHGAORA039125, GWHGAORA027760, GWHGAORA055301, GWHGAORA014037, GWHGAORA005706, GWHGAORA062379, GWHGAORA020146, GWHGAORA052131,
GWHGAORA058611, GWHGAORA003205, GWHGAORA049653, GWHGAORA037486, GWHGAORA024667, GWHGAORA057114, GWHGAORA024669, GWHGAORA045958, GWHGAORA014968, GWHGAORA026750, GWHGAORA024537, GWHGAORA030452, GWHGAORA028219, GWHGAORA033467, GWHGAORA058009, GWHGAORA062493

Nutrient uptake > metal homeostasis > copper (21):
- GWHGAORA031449
- GWHGAORA030114
- GWHGAORA023058
- GWHGAORA026940
- GWHGAORA002938
- GWHGAORA047297
- GWHGAORA044967
- GWHGAORA030169
- GWHGAORA055259
- GWHGAORA011751
- GWHGAORA059301
- GWHGAORA023868
- GWHGAORA042267
- GWHGAORA037918
- GWHGAORA055301
- GWHGAORA031447
- GWHGAORA058314
- GWHGAORA016976
- GWHGAORA046260
- GWHGAORA015299
- GWHGAORA053257
